Pathway: Cobalamin transport and metabolism - Spirosoma montaniterrae
KEGG pathway smon04980
Organism: Spirosoma montaniterrae (Prokaryotes > Bacteria > Bacteroidota > Spirosoma)
Derived from the reference map by orthology, which does not show that the pathway is active here.
Class: Organismal Systems > Digestive system

Interactions and regulation (reference wiring, genes placed by orthology)
* AWR27_13180 [MMAB] activates Cob(II)alamin by binding.
* Cobamide coenzyme activates AWR27_24775 [MUT].
* Cobamide coenzyme binds AWR27_01180 [MMAA].
* AWR27_01180 [MMAA] binds AWR27_24775 [MUT].

Genes
* AWR27_13180: cob(I)yrinic acid a c-diamide adenosyltransferase [K00798; EC 2.5.1.17]
* AWR27_01180: protein kinase [K07588; EC 3.6.5.-]
* AWR27_24775: methylmalonyl-CoA mutase [K01847; EC 5.4.99.2]
